A KEGG organism pathway
Organism: Paenarthrobacter ureafaciens (Prokaryotes > Bacteria > Actinomycetota > Paenarthrobacter)
Derived from the reference map by orthology, which does not show that the pathway is active here.

[Reaction sequence 1 (genes listed for only part of it)]
(1) D-Ribulose 1,5-bisphosphate => 2-Phosphoglycolate + 3-Phospho-D-glycerate. Reaction R03140. No gene is listed for this step.
(2) 2-Phosphoglycolate => Glycolate. 2-Phosphoglycolate + H2O <=> Glycolate + Orthophosphate (R01334, EC 3.1.3.18). Catalysed by phosphoglycolate phosphatase: FV140_10545.
(3) Glycolate + Oxygen <=> Glyoxylate + Hydrogen peroxide (R00475, EC 1.1.3.15). Catalysed by glycolate dehydrogenase FAD-linked subunit: FV140_04680.
(4) Hydrogen peroxide => Oxygen. 2 Hydrogen peroxide <=> Oxygen + 2 H2O (R00009, EC 1.11.1.6). Catalysed by catalase: FV140_10255, FV140_16590.
(5) From the product of step 3: Glyoxylate + L-Glutamate => 2-Oxoglutarate + Glycine. Glycine + 2-Oxoglutarate <=> Glyoxylate + L-Glutamate (R00372, EC 2.6.1.44, 2.6.1.-). Catalysed by alanine-glyoxylate transaminase / serine-glyoxylate transaminase / serine-pyruvate transaminase: FV140_18490; 2-aminoadipate transaminase: FV140_20195.
Alternative to step 5: Glyoxylate => Glycine. L-Alanine + Glyoxylate <=> Pyruvate + Glycine (R00369, EC 2.6.1.44, 2.6.1.-). Catalysed by alanine-glyoxylate transaminase / serine-glyoxylate transaminase / serine-pyruvate transaminase: FV140_18490; 2-aminoadipate transaminase: FV140_20195.
(6) Glycine => L-Serine. 5,10-Methylenetetrahydrofolate + Glycine + H2O <=> Tetrahydrofolate + L-Serine (R00945, EC 2.1.2.1). Catalysed by glycine hydroxymethyltransferase: FV140_06175, FV140_19840, FV140_20630.
(7) L-Serine + Glyoxylate <=> Hydroxypyruvate + Glycine (R00588, EC 2.6.1.45). Catalysed by alanine-glyoxylate transaminase / serine-glyoxylate transaminase / serine-pyruvate transaminase: FV140_18490.
(8) Hydroxypyruvate => D-Glycerate. D-Glycerate + NAD+ <=> Hydroxypyruvate + NADH + H+ (R01388, EC 1.1.1.26). Catalysed by glyoxylate reductase: FV140_00995.
(9) D-Glycerate => 3-Phospho-D-glycerate. Reaction R01514. No gene is listed for this step.
(10) From the product of step 7: Glycine => Ammonia. Glycine + Tetrahydrofolate + NAD+ <=> 5,10-Methylenetetrahydrofolate + Ammonia + CO2 + NADH + H+ (R01221, EC 1.4.1.27). Catalysed by glycine cleavage system P protein (glycine dehydrogenase): gcvP (FV140_05080); dihydrolipoyl dehydrogenase: lpdA (FV140_01550), lpdA (FV140_08630); glycine cleavage system T protein (aminomethyltransferase): gcvT (FV140_05085), gcvT (FV140_20640); glycine cleavage system H protein: gcvH (FV140_05090), gcvH (FV140_08285), gcvH (FV140_20635).

[Reaction sequence 2 (genes listed for only part of it)]
(1) Acetyl-CoA + Oxaloacetate <=> Citrate. Citrate + CoA <=> Acetyl-CoA + H2O + Oxaloacetate (R00351, EC 2.3.3.1, 2.3.3.5). Catalysed by citrate synthase: FV140_15325; 2-methylcitrate synthase: FV140_08085.
(2) Citrate <=> cis-Aconitate. Citrate <=> cis-Aconitate + H2O (R01325, EC 4.2.1.3). Catalysed by aconitate hydratase A / 2-methylisocitrate dehydratase: acnA (FV140_08790).
(3) cis-Aconitate <=> Isocitrate. Isocitrate <=> cis-Aconitate + H2O (R01900, EC 4.2.1.3). Catalysed by aconitate hydratase A / 2-methylisocitrate dehydratase: acnA.
(4) Isocitrate => Glyoxylate. Isocitrate <=> Succinate + Glyoxylate (R00479, EC 4.1.3.1). Catalysed by isocitrate/methylisocitrate lyase: aceA (FV140_03410).
(5) Acetyl-CoA + Glyoxylate <=> (S)-Malate. (S)-Malate + CoA <=> Acetyl-CoA + H2O + Glyoxylate (R00472, EC 2.3.3.9). Catalysed by malate synthase: FV140_03405.
(6) (S)-Malate <=> Oxaloacetate. Reaction R00342. No gene is listed for this step.

[Further reactions]
Acetyl-CoA => Acetoacetyl-CoA. 2 Acetyl-CoA <=> CoA + Acetoacetyl-CoA (R00238, EC 2.3.1.9). Catalysed by acetyl-CoA C-acetyltransferase: FV140_02525, FV140_06415, FV140_10695, FV140_10835, FV140_16145.
Propanoyl-CoA => (S)-Methylmalonyl-CoA. ATP + Propanoyl-CoA + HCO3- <=> ADP + Orthophosphate + (S)-Methylmalonyl-CoA (R01859, EC 6.4.1.3). Catalysed by acetyl-CoA/propionyl-CoA/long-chain acyl-CoA carboxylase, biotin carboxylase, biotin carboxyl carrier protein: FV140_00245, FV140_06940; propionyl-CoA/long-chain acyl-CoA carboxylase carboxyl transferase subunit: FV140_06985.
Glyoxylate => 2-Hydroxy-3-oxopropanoate. 2 Glyoxylate <=> 2-Hydroxy-3-oxopropanoate + CO2 (R00013, EC 4.1.1.47). Catalysed by tartronate-semialdehyde synthase: gcl (FV140_18430).
2-Oxoglutarate + Glyoxylate => 2-Hydroxy-3-oxoadipate. 2-Hydroxy-3-oxoadipate + CO2 <=> 2-Oxoglutarate + Glyoxylate (R00474, EC 2.2.1.5). Catalysed by multifunctional 2-oxoglutarate metabolism enzyme: FV140_14420.
Glycolate => Glyoxylate. Glycolate + Acceptor <=> Glyoxylate + Reduced acceptor (R00476, EC 1.1.99.14). Catalysed by glycolate dehydrogenase FAD-linked subunit: FV140_04680.
Glycolate <=> Glyoxylate. Glycolate + NAD+ <=> Glyoxylate + NADH + H+ (R00717, EC 1.1.1.26). Catalysed by glyoxylate reductase: FV140_00995.
L-Glutamate => L-Glutamine. ATP + L-Glutamate + Ammonia <=> ADP + Orthophosphate + L-Glutamine (R00253, EC 6.3.1.2). Catalysed by glutamine synthetase: glnA (FV140_08555), glnA (FV140_08575).
Hydroxypyruvate <=> 2-Hydroxy-3-oxopropanoate (R01394, EC 5.3.1.22). Catalysed by hydroxypyruvate isomerase: FV140_02105, FV140_18420.
D-Glycerate <=> 2-Hydroxy-3-oxopropanoate. D-Glycerate + NAD+ <=> 2-Hydroxy-3-oxopropanoate + NADH + H+ (R01745, EC 1.1.1.60). Catalysed by 2-hydroxy-3-oxopropionate reductase: FV140_12215, FV140_18425.
D-Glycerate <=> 2-Hydroxy-3-oxopropanoate. D-Glycerate + NADP+ <=> 2-Hydroxy-3-oxopropanoate + NADPH + H+ (R01747, EC 1.1.1.60). Catalysed by 2-hydroxy-3-oxopropionate reductase: FV140_12215, FV140_18425.
D-Glycerate => 2-Phospho-D-glycerate. D-Glycerate + ATP <=> 2-Phospho-D-glycerate + ADP (R08572, EC 2.7.1.165). Catalysed by glycerate 2-kinase: FV140_00305, FV140_18435, FV140_20960.
Acetate => Acetyl-CoA. ATP + Acetate + CoA <=> AMP + Diphosphate + Acetyl-CoA (R00235, EC 6.2.1.1). Catalysed by acetyl-CoA synthetase: FV140_02700, acs (FV140_17645).
4-Hydroxy-2-oxoglutarate <=> Pyruvate + Glyoxylate (R00470, EC 4.1.3.42). Catalysed by 2-dehydro-3-deoxyphosphogluconate aldolase / (4S)-4-hydroxy-2-oxoglutarate aldolase: FV140_09555, FV140_21150, FV140_21480.
N-Formylderivatives => Formate. 10-Formyltetrahydrofolate + H2O <=> Formate + Tetrahydrofolate (R00944, EC 3.5.1.10). Catalysed by formyltetrahydrofolate deformylase: purU (FV140_02610), purU (FV140_06170), purU (FV140_19870).

This pathway is Glyoxylate and dicarboxylate metabolism - Paenarthrobacter ureafaciens.
KEGG pathway pue00630
Class: Metabolism > Carbohydrate metabolism

[Modules complete in this genome]
Glycine cleavage system (M00621)
